One subsystem of EMBL GEMs Desemzia incerta DSM 20581, a genome-scale metabolic model of Desemzia incerta DSM 20581: 3 reactions and 1 gene.
The model file names no subsystems; reactions are grouped by the subsystem or pathway that their identifiers have in BiGG, VMH, KEGG or MetaCyc, so a group may be only a fragment of its pathway.

- L-Homoserine + NAD+ <-> L-Aspartate 4-semialdehyde + H+ + NADH in the cytosol. HSDx (EC 1.1.1.3), no gene assigned.
- L-Allo-threonine -> Acetaldehyde + Glycine in the cytosol. L-allo-Threonine Aldolase (EC 4.1.2.5), encoded by WP_092479402.1.
- L-Threonine -> Acetaldehyde + Glycine in the cytosol. Threonine aldolase (EC 4.1.2.5), encoded by WP_092479402.1.

Subsystem: Glycine, serine, alanine, and threonine metabolism